stearate biosynthesis II (bacteria and plants) in Pelvetia canaliculata
Subsystem of phaeogem Pelvetia canaliculata, a genome-scale metabolic model of Pelvetia canaliculata. It holds 6 reactions and 39 genes.

1. 3-oxo-stearoyl-[acyl-carrier protein] synthase (RXN-9632)
   a palmitoyl-[acp] + a malonyl-[acp] + H+ => a 3-oxooctadecanoyl-[acp] + CO2 + a soluble [acyl-carrier protein]  (cytosol)
   Genes: (P_canaliculata_contig7777_21449_1) or (P_canaliculata_contig12_2593_1) or (P_canaliculata_contig116880_2187_1)

2. 3-oxo-stearoyl-[acyl-carrier protein] reductase (RXN-9633)
   a 3-oxooctadecanoyl-[acp] + NADPH + H+ => a (3R)-3-hydroxyoctadecanoyl-[acp] + NADP+  (cytosol)
   Genes: (P_canaliculata_contig11733_2241_1) or (P_canaliculata_contig4589_16958_1) or (P_canaliculata_contig6042_19318_1) or (P_canaliculata_contig28891_13157_1) or (P_canaliculata_contig5962_19168_1 and P_canaliculata_contig9948_24059_1 and P_canaliculata_contig5205_18058_1 and P_canaliculata_contig56_18597_1) or (P_canaliculata_contig5205_18058_1) or (P_canaliculata_contig12_2593_1) or (P_canaliculata_contig5745_18824_1) or (P_canaliculata_contig409_15963_1)

3. 3-hydroxystearoyl-[acyl-carrier protein] dehydratase (RXN-9634)
   a (3R)-3-hydroxyoctadecanoyl-[acp] => a (2E)-octadec-2-enoyl-[acp] + H2O  (cytosol)
   Genes: (P_canaliculata_contig41490_16088_1 and P_canaliculata_contig4629_17035_1) or (P_canaliculata_contig160442_7490_1) or (P_canaliculata_contig4629_17035_1) or (P_canaliculata_contig90339_22962_1) or (P_canaliculata_contig152923_6653_1) or (P_canaliculata_contig12_2592_1) or (P_canaliculata_contig12_2593_1)

4. trans-octadec-2-enoyl-[acyl-carrier-protein] reductase (RXN-9635)
   a (2E)-octadec-2-enoyl-[acp] + NADH + H+ => a stearoyl-[acp] + NAD+  (cytosol)
   Genes: P_canaliculata_contig1167_2167_1 and P_canaliculata_contig3541_14797_1

5. fatty-acyl-ACP hydrolase (RXN-9548)
   a stearoyl-[acp] + H2O => stearate + a soluble [acyl-carrier protein] + H+  (cytosol)
   Genes: (P_canaliculata_contig3791_15367_1 and P_canaliculata_contig2053_10268_1) or (P_canaliculata_contig8275_22039_1) or (P_canaliculata_contig2053_10268_1) or (P_canaliculata_contig3791_15367_1)

6. fatty-acid--CoA ligase (octadecanoate) (RXN-16380)
   stearate + CoA + ATP => stearoyl-CoA + AMP + diphosphate  (cytosol)
   Genes: (P_canaliculata_contig6027_19304_1) or (P_canaliculata_contig18708_9422_1) or (P_canaliculata_contig8151_21919_1) or (P_canaliculata_contig17491_8847_1) or (P_canaliculata_contig2313_11256_1) or (P_canaliculata_contig9427_23443_1) or (P_canaliculata_contig4470_16763_1 and P_canaliculata_contig6_19247_1) or (P_canaliculata_contig304_13626_1) or (P_canaliculata_contig14672_5911_1) or (P_canaliculata_contig179_9074_1) or (P_canaliculata_contig70_20486_1) or (P_canaliculata_contig466_17097_1 and P_canaliculata_contig16748_8240_1 and P_canaliculata_contig24261_11627_1)